L-tryptophan biosynthesis in Candidatus Brocadia fulgida

Class: Amino-acid biosynthesis. Proteins placed by automatic annotation (unreviewed entries).

Sub-pathway: L-tryptophan from chorismate
Step 1 of 5: anthranilate synthase (EC 4.1.3.27). Genes: trpE (BROFUL_00699, A0A0M2UYC7)
  chorismate + L-glutamine = anthranilate + pyruvate + L-glutamate + H(+) [RHEA:21732]
Step 2 of 5: anthranilate phosphoribosyltransferase (EC 2.4.2.18). Genes: trpD (BROFUL_01144, A0A0M2UWD7)
  N-(5-phospho-beta-D-ribosyl)anthranilate + diphosphate = 5-phospho-alpha-D-ribose 1-diphosphate + anthranilate [RHEA:11768]
Step 3 of 5: phosphoribosylanthranilate isomerase (EC 5.3.1.24). Genes: trpF (BROFUL_02034, A0A0M2UXN2)
  N-(5-phospho-beta-D-ribosyl)anthranilate = 1-(2-carboxyphenylamino)-1-deoxy-D-ribulose 5-phosphate [RHEA:21540]
Step 4 of 5: indole-3-glycerol-phosphate synthase (EC 4.1.1.48). Genes: trpC (BROFUL_01876, A0A0M2UY62)
  1-(2-carboxyphenylamino)-1-deoxy-D-ribulose 5-phosphate + H(+) = (1S,2R)-1-C-(indol-3-yl)glycerol 3-phosphate + CO2 + H2O [RHEA:23476]
Step 5 of 5: tryptophan synthase (EC 4.2.1.20). Genes: trpB (BROFUL_00020, A0A0M2UYU7), trpA (BROFUL_00021, A0A0M2V3K9)
  (1S,2R)-1-C-(indol-3-yl)glycerol 3-phosphate + L-serine = D-glyceraldehyde 3-phosphate + L-tryptophan + H2O [RHEA:10532]
